Molybdopterin biosynthesis in Brucella oryzae

Class: Cofactor biosynthesis. Proteins placed by automatic annotation (unreviewed entries).

Member: molybdopterin synthase (EC 2.8.1.12). Genes: C3731_00275 (A0A2S7J5T8)
  2 [molybdopterin-synthase sulfur-carrier protein]-C-terminal-Gly-aminoethanethioate + cyclic pyranopterin phosphate + H2O = molybdopterin + 2 [molybdopterin-synthase sulfur-carrier protein]-C-terminal Gly-Gly + 2 H(+) [RHEA:26333]
Member: molybdopterin adenylyltransferase (EC 2.7.7.75). Genes: C3731_04500 (A0A2S7J3P7)
  molybdopterin + ATP + H(+) = adenylyl-molybdopterin + diphosphate [RHEA:31331]
Member: molybdopterin molybdotransferase (EC 2.10.1.1). Genes: C3731_14465 (A0A2S7IY74)
  adenylyl-molybdopterin + molybdate = Mo-molybdopterin + AMP + H(+) [RHEA:35047]
Member: GTP 3',8-cyclase (EC 4.1.99.22). Genes: moaA (C3731_19155, A0A2S7IV62)
  GTP + AH2 + S-adenosyl-L-methionine = (8S)-3',8-cyclo-7,8-dihydroguanosine 5'-triphosphate + 5'-deoxyadenosine + L-methionine + A + H(+) [RHEA:49576]
Member: cyclic pyranopterin monophosphate synthase (EC 4.6.1.17). Genes: moaC (C3731_14460, A0A2S7IY17)
  (8S)-3',8-cyclo-7,8-dihydroguanosine 5'-triphosphate = cyclic pyranopterin phosphate + diphosphate [RHEA:49580]
Other members. Genes: C3731_15755 (A0A2S7IX10), moaD (C3731_00280, A0A2S7J5X3)
